A KEGG organism pathway
Organism: Strigops habroptila (Kakapo) (Eukaryotes > Animals > Birds > Psittaciformes)
Genes are placed on KEGG's reference pathway by orthology. The organism may not use every step.

## Interactions and regulation (reference wiring, genes placed by orthology)
PAN2 binds PAN3.
PABPC1/PABPC1L/PABPC4 binds BTG2 group (BTG2, BTG1, TOB2, BTG4, TOB1, 115614706 [TOB]).
PABPC1/PABPC1L/PABPC4 activates PAN3 by binding.
PABPC1/PABPC1L/PABPC4 activates CNOT7/CNOT8.

## Genes
PFKP (115605290): ATP-dependent 6-phosphofructokinase, platelet type isoform X1 [K00850; EC 2.7.1.11]
PFKL (115611319): ATP-dependent 6-phosphofructokinase, liver type [K00850; EC 2.7.1.11]
PFKM (115618613): ATP-dependent 6-phosphofructokinase, muscle type [K00850; EC 2.7.1.11]
PNPT1 (115610032): polyribonucleotide nucleotidyltransferase [K00962; EC 2.7.7.8]
PARN (115606446): poly(A)-specific ribonuclease [K01148; EC 3.1.13.4]
PNLDC1 (115613424): poly(A)-specific ribonuclease [K01148; EC 3.1.13.4]
ENO2 (115601654): gamma-enolase isoform X1 [K01689; EC 4.2.1.11]
ENO1 (115617425): alpha-enolase [K01689; EC 4.2.1.11]
TENT4B (115601292): non-canonical poly(A) RNA polymerase PAPD5/7 [K03514; EC 2.7.7.19]
TENT4A (115617778): non-canonical poly(A) RNA polymerase PAPD5/7 [K03514; EC 2.7.7.19]
115619088: non-canonical poly(A) RNA polymerase PAPD5/7 [K03514; EC 2.7.7.19]
EXOSC9 (115605015): exosome complex component RRP45 [K03678]
EXOSC2 (115617098): exosome complex component RRP4 [K03679]
HSPA9 (115616204): stress-70 protein, mitochondrial isoform X1 [K04043]
HSPD1 (115608080): 60 kDa heat shock protein, mitochondrial [K04077; EC 5.6.1.7]
EXOSC1 (115608266): exosome complex component CSL4 [K07573]
CNOT4 (115604878): CCR4-NOT transcription complex subunit 4 isoform X1 [K10643; EC 2.3.2.27]
EXOSC4 (115608318): exosome complex component RRP41 [K11600]
PAN2 (115618698): PAB-dependent poly(A)-specific ribonuclease subunit 2 [K12571; EC 3.1.13.4]
PAN3 (115604563): PAB-dependent poly(A)-specific ribonuclease subunit 3 [K12572]
CNOT7 (115610973): CCR4-NOT transcription complex subunit 7/8 [K12581]
CNOT8 (115615960): CCR4-NOT transcription complex subunit 7/8 [K12581]
DCPS (115616356): m7GpppX diphosphatase [K12584; EC 3.6.1.59]
DIS3 (115604419): exosome complex exonuclease DIS3/RRP44 [K12585; EC 3.1.13.-]
EXOSC8 (115604509): exosome complex component RRP43 [K12586]
EXOSC7 (115603720): exosome complex component RRP42 [K12589]
EXOSC5 (115603258): exosome complex component RRP46 [K12590]
EXOSC10 (115617377): exosome complex exonuclease RRP6 [K12591; EC 3.1.13.-]
C1D (115610088): exosome complex protein LRP1 [K12592]
MPHOSPH6 (115619605): M-phase phosphoprotein 6, animal type [K12593]
ZCCHC7 (115601145): protein AIR1/2 [K12597]
MTREX (115601246): exosome RNA helicase MTR4 isoform X1 [K12598; EC 5.6.2.6]
SKIC2 (115618856): antiviral helicase SKI2 [K12599; EC 5.6.2.6]
SKIC3 (115601238): superkiller protein 3 [K12600]
SKIC8 (115613034): WD repeat-containing protein 61 [K12602]
CNOT6L (115604670): CCR4-NOT transcription complex subunit 6 [K12603; EC 3.1.13.4]
CNOT6 (115615656): CCR4-NOT transcription complex subunit 6 [K12603; EC 3.1.13.4]
115601151: CCR4-NOT transcription complex subunit 1 isoform X1 [K12604]
115619204: CCR4-NOT transcription complex subunit 1-like isoform X1 [K12604]
CNOT2 (115604810): CCR4-NOT transcription complex subunit 2 [K12605]
CNOT9 (115607816): CCR4-NOT transcription complex subunit 9 [K12606]
CNOT10 (115619442): CCR4-NOT transcription complex subunit 10 [K12607]
DCP1A (115614380): mRNA-decapping enzyme 1A isoform X1 [K12610; EC 3.-.-.-]
DCP1B (115605744): mRNA-decapping enzyme 1B [K12611; EC 3.-.-.-]
DCP2 (115600581): mRNA-decapping enzyme subunit 2 [K12613; EC 3.6.1.62]
DDX6 (115616410): probable ATP-dependent RNA helicase DDX6 isoform X1 [K12614; EC 5.6.2.7]
EDC3 (115612887): enhancer of mRNA-decapping protein 3 [K12615]
EDC4 (115601410): enhancer of mRNA-decapping protein 4 [K12616]
115619227: enhancer of mRNA-decapping protein 4 [K12616]
PATL1 (115606949): DNA topoisomerase 2-associated protein PAT1 [K12617]
XRN1 (115611180): 5'-3' exoribonuclease 1 isoform X1 [K12618; EC 3.1.13.-]
XRN2 (115609427): 5'-3' exoribonuclease 2 [K12619; EC 3.1.13.-]
LSM1 (115618428): U6 snRNA-associated Sm-like protein LSm1 [K12620]
LSM2 (115618886): U6 snRNA-associated Sm-like protein LSm2 [K12621]
LSM3 (115614171): U6 snRNA-associated Sm-like protein LSm3 [K12622]
LSM4 (115618224): U6 snRNA-associated Sm-like protein LSm4 [K12623]
LSM5 (115605634): U6 snRNA-associated Sm-like protein LSm5 isoform X1 [K12624]
115615700: U6 snRNA-associated Sm-like protein LSm5 isoform X1 [K12624]
LSM6 (115610832): U6 snRNA-associated Sm-like protein LSm6 [K12625]
LSM7 (115618255): U6 snRNA-associated Sm-like protein LSm7 isoform X1 [K12626]
LSM8 (115605971): LSM8 homolog, U6 small nuclear RNA associated [K12627]
PABPC1 (115601678): polyadenylate-binding protein 1 isoform X1 [K13126]
PABPC1L (115615401): polyadenylate-binding protein 1-like [K13126]
PABPC4 (115616125): LOW QUALITY PROTEIN: polyadenylate-binding protein 4 [K13126]
DHX36 (115611475): ATP-dependent DNA/RNA helicase DHX36 [K14442; EC 5.6.2.6]
BTG2 (115602472): protein Tob/BTG [K14443]
BTG1 (115604664): protein Tob/BTG [K14443]
TOB2 (115605026): protein Tob/BTG [K14443]
115614706: protein Tob/BTG [K14443]
BTG4 (115616345): protein Tob/BTG [K14443]
TOB1 (115616524): protein Tob/BTG [K14443]
DIS3L (115612873): DIS3-like exonuclease 1 [K18681; EC 3.1.13.-]

The pathway described above: RNA degradation - Strigops habroptila (Kakapo)
KEGG pathway shab03018
Class: Genetic Information Processing > Folding, sorting and degradation
